Organism: Paeniglutamicibacter gangotriensis Lz1y. Proteins placed by automatic annotation (unreviewed entries).

Sub-pathway: glycine from L-serine
Step 1 of 1: glycine hydroxymethyltransferase (EC 2.1.2.1). Genes: glyA_2 (ADIAG_02784, M7MS44), glyA_1 (ADIAG_01891, M7NIT2), glyA (ADIAG_01489, M7NLT3)
  (6R)-5,10-methylene-5,6,7,8-tetrahydrofolate + glycine + H2O = (6S)-5,6,7,8-tetrahydrofolate + L-serine [RHEA:15481]

Pathway: glycine biosynthesis (amino-acid biosynthesis) in Paeniglutamicibacter gangotriensis Lz1y.
